Phosphatidylethanolamine biosynthesis in Neorhizobium lilium

Class: Phospholipid metabolism. Proteins placed by automatic annotation (unreviewed entries).

Sub-pathway: phosphatidylethanolamine from CDP-diacylglycerol
Step 2 of 2: phosphatidylserine decarboxylase (EC 4.1.1.65). Genes: psd (EPK99_19775, A0A444LE44)
  a 1,2-diacyl-sn-glycero-3-phospho-L-serine + H(+) = a 1,2-diacyl-sn-glycero-3-phosphoethanolamine + CO2 [RHEA:20828]
